Methionine biosynthesis in Avibacterium paragallinarum FARPER-174

Genome GCF_003864155.1 (Gammaproteobacteria); 5 of 10 orthologous groups present.

- ThrA, Homoserine dehydrogenase (COG0460; EC 1.1.1.3): EIA51_RS04820 (WP_035685156.1, 815 aa)
  (1) L-homoserine + NAD(+) = L-aspartate 4-semialdehyde + NADH + H(+). (2) L-homoserine + NADP(+) = L-aspartate 4-semialdehyde + NADPH + H(+)
- MetC, Cystathionine gamma-synthase (COG0626; EC 2.5.1.48): EIA51_RS08890 (WP_035688666.1, 369 aa)
  O-succinyl-L-homoserine + L-cysteine = L,L-cystathionine + succinate + H(+)
- MET2, Homoserine O-acetyltransferase (COG2021; EC 2.3.1.31): EIA51_RS05380 (WP_035684972.1, 363 aa)
  L-homoserine + acetyl-CoA = O-acetyl-L-homoserine + CoA
- MetE, Methionine synthase II (cobalamin-independent) (COG0620; EC 2.1.1.14): EIA51_RS08140 (WP_035688560.1, 758 aa)
  5-methyltetrahydropteroyltri-L-glutamate + L-homocysteine = tetrahydropteroyltri-L-glutamate + L-methionine
- MetK, S-adenosylmethionine synthetase (COG0192; EC 2.5.1.6): EIA51_RS09895 (WP_035688785.1, 384 aa)
  L-methionine + ATP + H2O = S-adenosyl-L-methionine + phosphate + diphosphate
Not found in this genome: MetA (COG1897), MET17 (COG2873), MetH1 (COG0646), MetH2 (COG1410), MetK2 (COG1812)
